Beta-ketoadipate pathway in Nocardia farcinica IFM 10152

Class: Aromatic compound metabolism. Proteins placed by automatic annotation (unreviewed entries).

Sub-pathway: 5-oxo-4,5-dihydro-2-furylacetate from catechol
Step 3 of 3: muconolactone Delta-isomerase (EC 5.3.3.4). Genes: NFA_35230 (Q5YTX0)
  (S)-muconolactone = (4,5-dihydro-5-oxofuran-2-yl)-acetate [RHEA:12348]
